LPS lipid A biosynthesis in Streptomyces paradoxus

Class: Bacterial outer membrane biogenesis. Proteins placed by automatic annotation (unreviewed entries).

Member: glucosamine-1-phosphate N-acetyltransferase (EC 2.3.1.157); UDP-N-acetylglucosamine diphosphorylase (EC 2.7.7.23). Genes: glmU (HNR57_004019, A0A7W9WIA5)
  alpha-D-glucosamine 1-phosphate + acetyl-CoA = N-acetyl-alpha-D-glucosamine 1-phosphate + CoA + H(+) [RHEA:13725]
  N-acetyl-alpha-D-glucosamine 1-phosphate + UTP + H(+) = UDP-N-acetyl-alpha-D-glucosamine + diphosphate [RHEA:13509]
